MapMan bin: Lipid metabolism > lipid degradation > phospholipase activities > phospholipase A2 activities > phospholipase A2 (sPLA2)
Species: Ceratophyllum demersum
Database: MapMan bin assignment (PLAZA 5.0)
Identifier: 5.7.2.2.1
Parent bin: Lipid metabolism > lipid degradation > phospholipase activities > phospholipase A2 activities

Genes assigned to this bin (3):
- CDE05G2010
- CDE05G2837
- CDE06G1302
